Pathway: Amino sugar and nucleotide sugar metabolism - Tepidibacter aestuarii
KEGG pathway teb00520
Organism: Tepidibacter aestuarii (Prokaryotes > Bacteria > Clostridia > Tepidibacter)
Derived from the reference map by orthology, which does not show that the pathway is active here.
Class: Metabolism > Glycan biosynthesis and metabolism

UDP-MurNAc biosynthesis, Fru-6P => UDP-MurNAc (module M00995, complete in this genome)
1. D-Fructose 6-phosphate => D-Glucosamine 6-phosphate. L-Glutamine + D-Fructose 6-phosphate <=> L-Glutamate + D-Glucosamine 6-phosphate (R00768, EC 2.6.1.16). Catalysed by glutamine---fructose-6-phosphate transaminase (isomerizing): glmS (T8CH_0100).
2. D-Glucosamine 6-phosphate <=> alpha-D-Glucosamine 1-phosphate. alpha-D-Glucosamine 1-phosphate <=> D-Glucosamine 6-phosphate (R02060, EC 5.4.2.10). Catalysed by phosphoglucosamine mutase: glmM (T8CH_0099).
3. alpha-D-Glucosamine 1-phosphate => N-Acetyl-alpha-D-glucosamine 1-phosphate. Acetyl-CoA + alpha-D-Glucosamine 1-phosphate <=> CoA + N-Acetyl-alpha-D-glucosamine 1-phosphate (R05332, EC 2.3.1.157). Catalysed by bifunctional UDP-N-acetylglucosamine pyrophosphorylase / glucosamine-1-phosphate N-acetyltransferase: glmU (T8CH_3271).
4. N-Acetyl-alpha-D-glucosamine 1-phosphate => UDP-N-acetyl-alpha-D-glucosamine. UTP + N-Acetyl-alpha-D-glucosamine 1-phosphate <=> Diphosphate + UDP-N-acetyl-alpha-D-glucosamine (R00416, EC 2.7.7.23). Catalysed by bifunctional UDP-N-acetylglucosamine pyrophosphorylase / glucosamine-1-phosphate N-acetyltransferase: glmU.
5. UDP-N-acetyl-alpha-D-glucosamine => UDP-N-acetyl-3-(1-carboxyvinyl)-D-glucosamine. Phosphoenolpyruvate + UDP-N-acetyl-alpha-D-glucosamine <=> UDP-N-acetyl-3-(1-carboxyvinyl)-D-glucosamine + Orthophosphate (R00660, EC 2.5.1.7). Catalysed by UDP-N-acetylglucosamine 1-carboxyvinyltransferase: murAA (T8CH_0109), murA (T8CH_0971).
6. UDP-N-acetyl-3-(1-carboxyvinyl)-D-glucosamine => UDP-N-acetylmuramate. UDP-N-acetylmuramate + NAD+ <=> UDP-N-acetyl-3-(1-carboxyvinyl)-D-glucosamine + NADH + H+ (R03191, EC 1.3.1.98). Catalysed by UDP-N-acetylmuramate dehydrogenase: murB (T8CH_2978). Alternatively: UDP-N-acetylmuramate + NADP+ <=> UDP-N-acetyl-3-(1-carboxyvinyl)-D-glucosamine + NADPH + H+ (R03192, EC 1.3.1.98). Catalysed by UDP-N-acetylmuramate dehydrogenase: murB.

UDP-Glc biosynthesis, Glc => UDP-Glc (module M00549, complete in this genome)
1. alpha-D-Glucose => alpha-D-Glucose 6-phosphate. ATP + alpha-D-Glucose <=> ADP + alpha-D-Glucose 6-phosphate (R01786, EC 2.7.1.2). Catalysed by glucokinase: T8CH_2442.
2. alpha-D-Glucose 6-phosphate <=> D-Glucose 1-phosphate. D-Glucose 1-phosphate <=> alpha-D-Glucose 6-phosphate (R00959, EC 5.4.2.2). Catalysed by phosphoglucomutase: pgcA (T8CH_3241).
3. D-Glucose 1-phosphate <=> UDP-glucose. UTP + D-Glucose 1-phosphate <=> Diphosphate + UDP-glucose (R00289, EC 2.7.7.9). Catalysed by UTP--glucose-1-phosphate uridylyltransferase: angB (T8CH_2227), gtaB (T8CH_3192).

GDP-Man biosynthesis, Man => GDP-Man (module M01015, partly present)
1. D-Mannose => D-Mannose 6-phosphate. Reaction R01326. No gene is listed for this step.
2. D-Mannose 6-phosphate <=> D-Mannose 1-phosphate (R01818, EC 5.4.2.8). Catalysed by mannose-1-phosphate guanylyltransferase / phosphomannomutase: T8CH_2206.
3. D-Mannose 1-phosphate <=> GDP-mannose. GTP + D-Mannose 1-phosphate <=> Diphosphate + GDP-mannose (R00885, EC 2.7.7.13). Catalysed by mannose-1-phosphate guanylyltransferase / phosphomannomutase: T8CH_2206.

Further reactions
  UDP-glucose => UDP-glucuronate. UDP-glucose + H2O + 2 NAD+ <=> UDP-glucuronate + 2 NADH + 2 H+ (R00286, EC 1.1.1.22). Catalysed by UDPglucose 6-dehydrogenase: ywqF (T8CH_2478).
  UDP-glucose <=> UDP-alpha-D-galactose (R00291, EC 5.1.3.2). Catalysed by UDP-glucose 4-epimerase: T8CH_3546.
  D-Glucosamine 6-phosphate => D-Fructose 6-phosphate. D-Glucosamine 6-phosphate + H2O <=> D-Fructose 6-phosphate + Ammonia (R00765, EC 3.5.99.6). Catalysed by glucosamine-6-phosphate deaminase: gamA (T8CH_2790).
  UDP-N-acetyl-alpha-D-glucosamine <=> UDP-N-acetyl-D-mannosamine (R00420, EC 5.1.3.14). Catalysed by UDP-N-acetylglucosamine 2-epimerase (non-hydrolysing): mnaA (T8CH_3158).
  Chitin => N-Acetyl-D-glucosamine. Chitin + H2O <=> N-Acetyl-D-glucosamine + Chitin (R01206, EC 3.2.1.14). Catalysed by chitinase: T8CH_0774.
  N-Acetyl-D-glucosamine 6-phosphate => D-Glucosamine 6-phosphate. N-Acetyl-D-glucosamine 6-phosphate + H2O <=> D-Glucosamine 6-phosphate + Acetate (R02059, EC 3.5.1.25). Catalysed by N-acetylglucosamine-6-phosphate deacetylase: T8CH_2791.
  N-Acetyl-D-glucosamine => N-Acetyl-D-glucosamine 6-phosphate. Protein N(pi)-phospho-L-histidine + N-Acetyl-D-glucosamine <=> Protein histidine + N-Acetyl-D-glucosamine 6-phosphate (R05199, EC 2.7.1.193). Catalysed by sugar PTS system EIIA component: crr (T8CH_2789); N-acetylglucosamine PTS system EIICBA or EIICB component: nagP (T8CH_2792).
  Chitin => Chitobiose. Chitin + H2O <=> Chitobiose + Chitin (R02334, EC 3.2.1.14). Catalysed by chitinase: T8CH_0774.
  Chitobiose => N-Acetyl-D-glucosamine. Chitobiose + H2O <=> 2 N-Acetyl-D-glucosamine (R00022, EC 3.2.1.52). Catalysed by beta-N-acetylhexosaminidase: T8CH_1216.
  N-Acetylmuramate => N-Acetylmuramic acid 6-phosphate. N-Acetylmuramate + Protein N(pi)-phospho-L-histidine <=> N-Acetylmuramic acid 6-phosphate + Protein histidine (R08559, EC 2.7.1.192). Catalysed by sugar PTS system EIIA component: crr.
  alpha-D-Glucose 6-phosphate <=> beta-D-Fructose 6-phosphate (R02740, EC 5.3.1.9). Catalysed by glucose-6-phosphate isomerase: pgi (T8CH_2800).
  alpha-D-Glucose 6-phosphate <=> D-Fructose 6-phosphate (R13199, EC 5.3.1.9). Catalysed by glucose-6-phosphate isomerase: pgi.
  D-Glucose 1-phosphate <=> ADP-glucose. ATP + D-Glucose 1-phosphate <=> Diphosphate + ADP-glucose (R00948, EC 2.7.7.27). Catalysed by glucose-1-phosphate adenylyltransferase: glgC (T8CH_2543).
  D-Glucose => alpha-D-Glucose 6-phosphate. Protein N(pi)-phospho-L-histidine + D-Glucose <=> Protein histidine + alpha-D-Glucose 6-phosphate (R02738, EC 2.7.1.199). Catalysed by sugar PTS system EIIA component: crr; glucose PTS system EIICBA or EIICB component: ptsG (T8CH_2645).

Modules complete in this genome
  UDP-Glc biosynthesis, Glc => UDP-Glc (M00549)
  UDP-GlcNAc biosynthesis, prokaryotes, Fru-6P => UDP-GlcNAc (M00909)
  UDP-MurNAc biosynthesis, Fru-6P => UDP-MurNAc (M00995)
